glycerophosphodiester degradation

Organism: Zea mays CML247
Source: MaizeGDB_E2P2_CML247 E2P2 pathway table (computationally predicted pathway/genome database)

Identifier: PWY-6952
Pathway class: Glycerol Degradation
Linked pathways: glycerone phosphate -> glycolysis I (from glucose 6-phosphate)
Evidence in the reference record: experimental

Summary (from the reference record of this pathway):
Escherichia coli K12 possesses two systems the salvage of glycerophosphoryl diesters, the Glp system and the Ugp system.

In the Glp system, the glpQ gene encodes a periplasmic glycerophosphoryl diester phosphodiesterase (periplasmic GDP) which hydrolyzes deacylated phospholipids to an alcohol and sn-glycerol 3-phosphate. The latter is then transported into the cell by the GlpT transporter. Periplasmic GDP is specific for the glycerophospho- moiety of the substrate, while the alcohol can be any one of several alcohols. This provides the cell with the capability of channeling a wide variety of glycerophosphodiesters into the glpQT-encoded dissimilatory system.

In the Ugp system the diesters are hydrolyzed during transport at the cytoplasmic side of the inner membrane to sn-glycerol 3-phosphate and an alcohol by a cytoplasmic GDP, an enzyme encoded by the ugpQ gene. The Ugp system is induced when the cells are starved for inorganic phospate, which is generates phosphate by the system [PMID 1851953].

In Escherichia coli sn-glycerol 3-phosphate can be further metabolized to glycerone phosphate by either of two membrane-bound enzymes, depending on the growth conditions. The presumed role of this process is the salvage of glycerol and glycerol phosphates generated by the breakdown of phospholipids and triacylglycerol. Under aerobic conditions, a homodimeric aerobic glycerol-3-P dehydrogenase (encoded by the glpD gene) is produced, which can accept either oxygen or nitrate as the electron acceptor [PMID 340460]. Under anaerobic conditions, a different glycerol-3-P dehydrogenase is preferentially expressed. This tri-heteromeric protein complex, which is encoded by the glpACB operon, channels the electrons from sn-glycerol 3-phosphate to either fumarate or nitrate [PMID 3286606].

Reaction steps:
1. an sn-glycerol 3-phosphate + H2O => an alcohol + sn-glycerol 3-phosphate + H+ (EC 3.1.4.46; GLYCPDIESTER-RXN)
   enzyme: glycerophosphodiester phosphodiesterase, encoded by Zm00023ab006540, Zm00023ab035970, Zm00023ab038210, Zm00023ab051990, Zm00023ab086980, Zm00023ab128140, Zm00023ab128170, Zm00023ab172230, Zm00023ab188680, Zm00023ab205360, Zm00023ab207240, Zm00023ab212390, Zm00023ab241470, Zm00023ab249340, Zm00023ab252940, Zm00023ab253920, Zm00023ab336360, Zm00023ab337150, Zm00023ab339930, Zm00023ab345530, Zm00023ab381370, Zm00023ab409020, Zm00023ab437230
2. an electron-transfer quinone + sn-glycerol 3-phosphate [in] => an electron-transfer quinol + glycerone phosphate [in] (EC 1.1.5.3; RXN-15745; location: inner membrane (sensu Gram-negative Bacteria))
   enzyme: glycerol-3-phosphate dehydrogenase, encoded by Zm00023ab431690

Genes (24): Zm00023ab006540, Zm00023ab035970, Zm00023ab038210, Zm00023ab051990, Zm00023ab086980, Zm00023ab128140, Zm00023ab128170, Zm00023ab172230, Zm00023ab188680, Zm00023ab205360, Zm00023ab207240, Zm00023ab212390, Zm00023ab241470, Zm00023ab249340, Zm00023ab252940, Zm00023ab253920, Zm00023ab336360, Zm00023ab337150, Zm00023ab339930, Zm00023ab345530, Zm00023ab381370, Zm00023ab409020, Zm00023ab437230, Zm00023ab431690
